Organism: Streptomyces silvensis. Proteins placed by automatic annotation (unreviewed entries).

Sub-pathway: L-serine from 3-phospho-D-glycerate
Step 1 of 3: phosphoglycerate dehydrogenase (EC 1.1.1.95); 2-oxoglutarate reductase (EC 1.1.1.399). Genes: AT728_36395 (A0A0W7WWH2)
  (2R)-3-phosphoglycerate + NAD(+) = 3-phosphooxypyruvate + NADH + H(+) [RHEA:12641]
  (R)-2-hydroxyglutarate + NAD(+) = 2-oxoglutarate + NADH + H(+) [RHEA:49612]
Step 2 of 3: phosphoserine transaminase (EC 2.6.1.52). Genes: serC (AT728_05025, A0A0W7X9S1)
  O-phospho-L-serine + 2-oxoglutarate = 3-phosphooxypyruvate + L-glutamate [RHEA:14329]
  4-(phosphooxy)-L-threonine + 2-oxoglutarate = (R)-3-hydroxy-2-oxo-4-phosphooxybutanoate + L-glutamate [RHEA:16573]
Step 3 of 3: phosphoserine phosphatase (EC 3.1.3.3). Genes: AT728_00090 (A0A0W7WUI3)
  O-phospho-D-serine + H2O = D-serine + phosphate [RHEA:24873]
  O-phospho-L-serine + H2O = L-serine + phosphate [RHEA:21208]

Pathway: L-serine biosynthesis (amino-acid biosynthesis) in Streptomyces silvensis.
